A KEGG organism pathway
Organism: Exiguobacterium marinum (Prokaryotes > Bacteria > Bacilli > Exiguobacterium)
Genes are placed on KEGG's reference pathway by orthology. The organism may not use every step.

[Reactions]
1D-myo-Inositol 3-phosphate => myo-Inositol. 1D-myo-Inositol 3-phosphate + H2O <=> myo-Inositol + Orthophosphate (R01187, EC 3.1.3.25). Catalysed by myo-inositol-1(or 4)-monophosphatase: PTI97_05045.
Inositol 1-phosphate => myo-Inositol. Inositol 1-phosphate + H2O <=> myo-Inositol + Orthophosphate (R01185, EC 3.1.3.25). Catalysed by myo-inositol-1(or 4)-monophosphatase: PTI97_05045.
2-Deoxy-5-keto-D-gluconic acid 6-phosphate => Glycerone phosphate + 3-Oxopropanoate. 2-Deoxy-5-keto-D-gluconic acid 6-phosphate <=> 3-Oxopropanoate + Glycerone phosphate (R05378, EC 4.1.2.29). Catalysed by 6-phospho-5-dehydro-2-deoxy-D-gluconate aldolase: fba (PTI97_12195).
Glycerone phosphate => D-Glyceraldehyde 3-phosphate. D-Glyceraldehyde 3-phosphate <=> Glycerone phosphate (R01015, EC 5.3.1.1). Catalysed by triosephosphate isomerase (TIM): tpiA (PTI97_09920).
myo-Inositol 4-phosphate => myo-Inositol. myo-Inositol 4-phosphate + H2O <=> myo-Inositol + Orthophosphate (R01186, EC 3.1.3.25). Catalysed by myo-inositol-1(or 4)-monophosphatase: PTI97_05045.
scyllo-Inositol <=> 2,4,6/3,5-Pentahydroxycyclohexanone. scyllo-Inositol + NADP+ <=> 2,4,6/3,5-Pentahydroxycyclohexanone + NADPH + H+ (R09954, EC 1.1.1.-). Catalysed by scyllo-inositol 2-dehydrogenase (NADP+): PTI97_06945.

This pathway is Inositol phosphate metabolism - Exiguobacterium marinum.
KEGG pathway emm00562
Class: Metabolism > Carbohydrate metabolism
